Organism: Physcomitrella patens
Source: MossCyc enzyme list, placed on PMN pathways by enzyme name (computationally predicted pathway/genome database)

Steps:
1. L-glutamate + glyoxylate <=> 2-oxoglutarate + glycine (EC 2.6.1.4)
   enzyme: glycine transaminase, encoded by Pp3c21_12100, Pp3c5_10250, Pp3c25_700, Pp3c18_8240, Pp3c16_6730
2. glyoxylate + L-serine <=> glycine + hydroxypyruvate (EC 2.6.1.45)
   enzyme: serine-glyoxylate aminotransferase, encoded by Pp3c21_12100, Pp3c18_8240, Pp3c19_17500, Pp3c1_24350, Pp3c10_5790
3. L-threonine <=> glycine + acetaldehyde (EC 4.1.2.48, 4.1.2.5)
   enzyme: threonine aldolase, encoded by Pp3c4_31180
4. L-serine + a tetrahydrofolate <=> glycine + a 5,10-methylenetetrahydrofolate + H2O (EC 2.1.2.1)
   enzyme: 5,10-methylenetetrahydrofolate:glycine hydroxymethyltransferase, encoded by Pp3c10_3070, Pp3c13_1100, Pp3c2_13730, Pp3c14_9630, Pp3c1_27990, Pp3c4_20570, Pp3c4_11810, Pp3c12_16170, Pp3c15_6270, Pp3c12_14950, Pp3c10_3080, Pp3c9_13200, Pp3c13_1080

Genes (22): Pp3c21_12100, Pp3c5_10250, Pp3c25_700, Pp3c18_8240, Pp3c16_6730, Pp3c19_17500, Pp3c1_24350, Pp3c10_5790, Pp3c4_31180, Pp3c10_3070, Pp3c13_1100, Pp3c2_13730, Pp3c14_9630, Pp3c1_27990, Pp3c4_20570, Pp3c4_11810, Pp3c12_16170, Pp3c15_6270, Pp3c12_14950, Pp3c10_3080, Pp3c9_13200, Pp3c13_1080

Pathway name: glycine biosynthesis

Identifier: GLYSYN2-PWY
Pathway class: Glycine Biosynthesis
Linked pathways: L-threonine -> L-threonine biosynthesis; L-serine -> L-serine biosynthesis I
Evidence in the reference record: computational

Summary (from the reference record of this pathway):
In plants, glycine can be generated from at least three routes. One involves serine hydroxymethyltransferase. Serine hydroxymethyltransferase catalyzes a reversible reaction, the interconversion of serine and glycine. The reaction equilibrium slightly favors glycine production. In leaves, during photorespiration when the high concentration of glycine is produced, the reaction is driven towards serine biosynthesis. In roots and other non-photorespiratory tissues, the enzyme more likely contributes to glycine biosynthesis. The Arabidopsis genome has at least five predicted serine hydroxymethyltransferase genes. Two of them have mitochondrial targeting signals, and the other three don't have any organelle targeting signals and probably cytosolic[PMID 10806255]. However, their molecular functions and in vivo roles remain to be characterized. Another route of glycine biosynthesis is via threonine aldolase, which converts threonine to glycine and acetaldehyde. There are two genes in Arabidopsis encoding functional threonine aldolase. Knock-out mutants of THA1 have a 50-fold buildup of threonine and a 50% decrease of glycine content in seedlings. Knock-out mutants of THA2 is lethal. The THA2 mutant can be rescued by overproduction of threonine deaminase, another route of threonine degradation, indicating that over-accumulation of threonine rather than the decrease of glycine causes the lethal phenotype. It also indicates that glycine production via the threonine aldolase route is not essential in Arabidopsis[PMID 17172352]. Glycine can also be produced from glyoxylate by glyoxylate aminotransferase. There are at least two distinct types of glyoxylate aminotransferase activities in plants. One has primarily serine:glyoxylate aminotransferase activity, the other exhibits primarily glutamate:glyoxylate aminotransferase activity. In Arabidopsis, a single gene, AGT1, encodes the former enzyme, whereas two genes AOAT1 (GGAT1) and AOAT2 (GGAT2) are responsible for the later enzyme activity. Mutations of AGT1 or AOAT1 indicate that both genes are important for photorespiration in the peroxisome[PMID 11309139, 12631323].
